MapMan bin: Protein homeostasis > ubiquitin-proteasome system > ubiquitin-fold protein conjugation > Cullin-based ubiquitylation complexes > SKP1-CUL1-FBX (SCF) E3 ubiquitin ligase complexes > F-BOX substrate adaptor activities > substrate adaptor (EDL)
Species: Selaginella moellendorffii
Database: MapMan bin assignment (PLAZA 5.0)
Identifier: 19.2.2.8.1.4.2
Parent bin: Protein homeostasis > ubiquitin-proteasome system > ubiquitin-fold protein conjugation > Cullin-based ubiquitylation complexes > SKP1-CUL1-FBX (SCF) E3 ubiquitin ligase complexes > F-BOX substrate adaptor activities

Genes assigned to this bin (1):
- SMO356G0542
